Pathway: Glycerolipid metabolism - Leucobacter rhizosphaerae
KEGG pathway lrp00561
Organism: Leucobacter rhizosphaerae (Prokaryotes > Bacteria > Actinomycetota > Leucobacter)
Derived from the reference map by orthology, which does not show that the pathway is active here.
Class: Metabolism > Lipid metabolism

[Reactions]
- 1-Acyl-sn-glycerol 3-phosphate => Phosphatidate. Phosphatidate + CoA <=> 1-Acyl-sn-glycerol 3-phosphate + Acyl-CoA (R02241, EC 2.3.1.51). Catalysed by 1-acyl-sn-glycerol-3-phosphate acyltransferase: MUN76_03855.
- sn-Glycerol 3-phosphate => Glycerol. sn-Glycerol 3-phosphate + H2O <=> Glycerol + Orthophosphate (R00841, EC 3.1.3.21). Catalysed by glycerol-1-phosphatase: MUN76_06270.
- Glycerol => sn-Glycerol 3-phosphate. ATP + Glycerol <=> ADP + sn-Glycerol 3-phosphate (R00847, EC 2.7.1.30). Catalysed by glycerol kinase: glpK (MUN76_01480).
- 1,2-Diacyl-sn-glycerol => Phosphatidate. ATP + 1,2-Diacyl-sn-glycerol <=> ADP + Phosphatidate (R02240, EC 2.7.1.107). Catalysed by diacylglycerol kinase (ATP): MUN76_07565, MUN76_13290.
- D-Glyceraldehyde <=> D-Glycerate. D-Glyceraldehyde + NAD+ + H2O <=> D-Glycerate + NADH + H+ (R01752, EC 1.2.1.3). Catalysed by aldehyde dehydrogenase (NAD+): MUN76_06630, MUN76_08395.
- D-Glycerate => 2-Phospho-D-glycerate. D-Glycerate + ATP <=> 2-Phospho-D-glycerate + ADP (R08572, EC 2.7.1.165). Catalysed by glycerate 2-kinase: MUN76_10455.
